# Tyrosine metabolism - Sphingomonas lacunae
KEGG pathway slan00350
Organism: Sphingomonas lacunae (Prokaryotes > Bacteria > Alphaproteobacteria > Sphingomonas)
Genes are placed on KEGG's reference pathway by orthology. The organism may not use every step.
Class: Metabolism > Amino acid metabolism

[Tyrosine degradation, tyrosine => homogentisate (module M00044, partly present)]
1. L-Tyrosine <=> 3-(4-Hydroxyphenyl)pyruvate. L-Tyrosine + 2-Oxoglutarate <=> 3-(4-Hydroxyphenyl)pyruvate + L-Glutamate (R00734, EC 2.6.1.1, 2.6.1.9). Catalysed by aspartate aminotransferase: GV829_06385; histidinol-phosphate aminotransferase: GV829_04755.
2. 3-(4-Hydroxyphenyl)pyruvate => Homogentisate. 3-(4-Hydroxyphenyl)pyruvate + Oxygen <=> Homogentisate + CO2 (R02521, EC 1.13.11.27). Catalysed by 4-hydroxyphenylpyruvate dioxygenase: hppD (GV829_13560).
3. Homogentisate => 4-Maleylacetoacetate. Reaction R02519. No gene is listed for this step.
4. 4-Maleylacetoacetate <=> 4-Fumarylacetoacetate (R03181, EC 5.2.1.2). Catalysed by maleylacetoacetate isomerase: maiA (GV829_13570).
5. 4-Fumarylacetoacetate => Acetoacetate + Fumarate. Acetoacetate + Fumarate <=> 4-Fumarylacetoacetate + H2O (R01364, EC 3.7.1.2). Catalysed by fumarylacetoacetate (FAA) hydrolase: GV829_13550.

[Further reactions]
3,4-Dihydroxyphenylacetaldehyde => 3,4-Dihydroxyphenylacetate. 3,4-Dihydroxyphenylacetaldehyde + NAD+ + H2O <=> 3,4-Dihydroxyphenylacetate + NADH + H+ (R03300, EC 1.2.1.39). Catalysed by phenylacetaldehyde dehydrogenase: GV829_05945, GV829_05965.
Tyramine => 4-Hydroxyphenylacetaldehyde. Tyramine + H2O + Oxygen <=> 4-Hydroxyphenylacetaldehyde + Ammonia + Hydrogen peroxide (R02382, EC 1.4.3.4). Catalysed by monoamine oxidase: GV829_08260.
4-Hydroxyphenylacetaldehyde <=> 4-Hydroxyphenylacetate. 4-Hydroxyphenylacetaldehyde + NAD+ + H2O <=> 4-Hydroxyphenylacetate + NADH + H+ (R02695, EC 1.2.1.39). Catalysed by phenylacetaldehyde dehydrogenase: GV829_05945, GV829_05965.
4-Hydroxyphenylacetaldehyde => 4-Hydroxyphenylethanol. 4-Hydroxyphenylethanol + NAD+ <=> 4-Hydroxyphenylacetaldehyde + NADH + H+ (R04304, EC 1.1.1.90). Catalysed by aryl-alcohol dehydrogenase: GV829_07030.
Succinate semialdehyde => Succinate. Succinate semialdehyde + NAD+ + H2O <=> Succinate + NADH + H+ (R00713, EC 1.2.1.16). Catalysed by succinate-semialdehyde dehydrogenase / glutarate-semialdehyde dehydrogenase: GV829_05725.
Succinate semialdehyde => Succinate. Succinate semialdehyde + NADP+ + H2O <=> Succinate + NADPH + H+ (R00714, EC 1.2.1.16, 1.2.1.79). Catalysed by succinate-semialdehyde dehydrogenase / glutarate-semialdehyde dehydrogenase: GV829_05725.
Dopamine => 3,4-Dihydroxyphenylacetaldehyde. Dopamine + H2O + Oxygen <=> 3,4-Dihydroxyphenylacetaldehyde + Ammonia + Hydrogen peroxide (R04300, EC 1.4.3.4). Catalysed by monoamine oxidase: GV829_08260.
3-Methoxytyramine => 3-Methoxy-4-hydroxyphenylacetaldehyde. 3-Methoxytyramine + H2O + Oxygen <=> 3-Methoxy-4-hydroxyphenylacetaldehyde + Hydrogen peroxide + Ammonia (R04890, EC 1.4.3.4). Catalysed by monoamine oxidase: GV829_08260.
L-Noradrenaline => 3,4-Dihydroxymandelaldehyde. L-Noradrenaline + H2O + Oxygen <=> 3,4-Dihydroxymandelaldehyde + Ammonia + Hydrogen peroxide (R02532, EC 1.4.3.4). Catalysed by monoamine oxidase: GV829_08260.
L-Normetanephrine => 3-Methoxy-4-hydroxyphenylglycolaldehyde. L-Normetanephrine + H2O + Oxygen <=> 3-Methoxy-4-hydroxyphenylglycolaldehyde + Ammonia + Hydrogen peroxide (R04893, EC 1.4.3.4). Catalysed by monoamine oxidase: GV829_08260.
L-Adrenaline => 3,4-Dihydroxymandelaldehyde. L-Adrenaline + H2O + Oxygen <=> 3,4-Dihydroxymandelaldehyde + Methylamine + Hydrogen peroxide (R02919, EC 1.4.3.4). Catalysed by monoamine oxidase: GV829_08260.
L-Metanephrine => 3-Methoxy-4-hydroxyphenylglycolaldehyde. L-Metanephrine + H2O + Oxygen <=> 3-Methoxy-4-hydroxyphenylglycolaldehyde + Hydrogen peroxide + Methylamine (R04894, EC 1.4.3.4). Catalysed by monoamine oxidase: GV829_08260.
3,4-Dihydroxyphenylethyleneglycol <=> 3,4-Dihydroxymandelaldehyde. 3,4-Dihydroxyphenylethyleneglycol + NAD+ <=> 3,4-Dihydroxymandelaldehyde + NADH + H+ (R04880, EC 1.1.1.1). Catalysed by S-(hydroxymethyl)glutathione dehydrogenase / alcohol dehydrogenase: GV829_12500, GV829_03760.
